Vitamin B6 metabolism - Desulfovibrio falkowii
KEGG pathway dfk00750
Organism: Desulfovibrio falkowii (Prokaryotes > Bacteria > Thermodesulfobacteriota > Desulfovibrio)
Genes are placed on KEGG's reference pathway by orthology. The organism may not use every step.
Only part of this genome's gene assignments is listed here.
Class: Metabolism > Metabolism of cofactors and vitamins

## Reactions
D-Ribose 5-phosphate + D-Glyceraldehyde 3-phosphate + L-Glutamine => Pyridoxal phosphate. D-Ribose 5-phosphate + D-Glyceraldehyde 3-phosphate + L-Glutamine <=> Pyridoxal phosphate + L-Glutamate + 3 H2O + Orthophosphate (R10089, EC 4.3.3.6). Catalysed by pyridoxal 5'-phosphate synthase pdxS subunit: pdxS (ACF3NB_00415); pyridoxal 5'-phosphate synthase pdxT subunit: pdxT (ACF3NB_00420).

## Modules complete in this genome
Pyridoxal phosphate biosynthesis, R5P + glyceraldehyde-3P + glutamine => pyridoxal-P (M00916)
